Oryza sativa japonica Nipponbare: enzymatic reactions outside pathways, EC 1.1

Source: RiceCyc

Reactions:
- an acceptor + sn-glycerol-3-phosphate <=> a reduced acceptor + dihydroxy-acetone-phosphate (EC 1.1.99.5; GLYCEROL-3-PHOSPHATE-DEHYDROGENASE-RXN)
   enzyme: lycopene epsilon cyclase, encoded by LOC_Os01g39960.1 (LOC_OS01G39960.1)
   enzyme: dihydrolipoyl dehydrogenase, encoded by LOC_Os05g06460.1 (LOC_OS05G06460.1), LOC_Os05g06750.1 (LOC_OS05G06750.1), LOC_Os01g22520.1 (LOC_OS01G22520.1), LOC_Os01g23610.1 (LOC_OS01G23610.1)
   enzyme: glycerol-3-phosphate dehydrogenase, encoded by LOC_Os04g14790.1 (LOC_OS04G14790.1)
   enzyme: monooxygenase, encoded by LOC_Os01g59490.1 (LOC_OS01G59490.1), LOC_Os12g40540.1 (LOC_OS12G40540.1), LOC_Os12g43590.1 (LOC_OS12G43590.1)
- a primary alcohol + O2 <=> H2O2 + an aldehyde (EC 1.1.3.13; ALCOHOL-OXIDASE-RXN)
   enzyme: alcohol oxidase, putative, encoded by LOC_Os10g33520.1 (LOC_OS10G33520.1)
- glycerate + NADP+ <=> hydroxypyruvate + NADPH (EC 1.1.1.79; RXN0-300)
   enzyme: glyoxylate reductase, putative, encoded by LOC_Os04g01650.1 (LOC_OS04G01650.1)
- histidinol + 2 NAD+ <=> L-histidine + 2 NADH + 2 H+ (EC 1.1.1.23; RXN-8001)
   enzyme: unnamed (annotated "HISTSYN-PWY"), encoded by LOC_Os06g13510.1 (LOC_OS06G13510.1), LOC_Os06g42000.1 (LOC_OS06G42000.1)
   enzyme: histidinol dehydrogenase, encoded by LOC_Os01g13190.1 (LOC_OS01G13190.1)
- p-cumic alcohol + NAD+ <=> p-cumic aldehyde + NADH (EC 1.1.1.90; RXN-662)
   enzyme: aryl-alcohol dehydrogenase, encoded by LOC_Os10g29470.1 (LOC_OS10G29470.1), LOC_Os09g23550.1 (LOC_OS09G23550.1), LOC_Os09g23540.1 (LOC_OS09G23540.1), LOC_Os09g23530.1 (LOC_OS09G23530.1), LOC_Os08g16910.1 (LOC_OS08G16910.1), LOC_Os04g52280.1 (LOC_OS04G52280.1), LOC_Os03g12270.1 (LOC_OS03G12270.1)
- choline + NAD+ <=> betaine aldehyde + NADH + H+ (EC 1.1.1.1; RXN-6021)
   enzyme: protochlorophyllide reductase, encoded by LOC_Os10g40030.1 (LOC_OS10G40030.1), LOC_Os08g39960.1 (LOC_OS08G39960.1), LOC_Os04g52400.1 (LOC_OS04G52400.1)
   enzyme: alcohol dehydrogenase, encoded by LOC_Os09g04730.1 (LOC_OS09G04730.1), LOC_Os07g07440.1 (LOC_OS07G07440.1), LOC_Os07g07450.1 (LOC_OS07G07450.1), LOC_Os07g37420.1 (LOC_OS07G37420.1), LOC_Os06g08600.1 (LOC_OS06G08600.1), LOC_Os03g16210.1 (LOC_OS03G16210.1), LOC_Os03g16220.1 (LOC_OS03G16220.1), LOC_Os03g16230.1 (LOC_OS03G16230.1), LOC_Os03g53690.1 (LOC_OS03G53690.1), LOC_Os03g59610.1 (LOC_OS03G59610.1), LOC_Os02g35170.1 (LOC_OS02G35170.1), LOC_Os11g16410.1 (LOC_OS11G16410.1), LOC_Os10g31780.1 (LOC_OS10G31780.1)
   enzyme: oxidoreductase, encoded by LOC_Os09g17750.1 (LOC_OS09G17750.1), LOC_Os02g38440.1 (LOC_OS02G38440.1), LOC_Os12g27830.1 (LOC_OS12G27830.1)
   enzyme: alcohol dehydrogenase, zinc-dependent, encoded by LOC_Os09g28570.1 (LOC_OS09G28570.1)
   enzyme: 2-oxoglutarate decarboxylase, encoded by LOC_Os07g40250.1 (LOC_OS07G40250.1), LOC_Os07g46830.1 (LOC_OS07G46830.1), LOC_Os07g46840.1 (LOC_OS07G46840.1), LOC_Os07g46846.1 (LOC_OS07G46846.1), LOC_Os07g46852.1 (LOC_OS07G46852.1), LOC_Os07g46860.1 (LOC_OS07G46860.1), LOC_Os07g46870.1 (LOC_OS07G46870.1), LOC_Os07g46910.1 (LOC_OS07G46910.1), LOC_Os07g46920.1 (LOC_OS07G46920.1), LOC_Os07g46930.1 (LOC_OS07G46930.1), LOC_Os07g46940.1 (LOC_OS07G46940.1), LOC_Os07g46970.1 (LOC_OS07G46970.1), LOC_Os07g46980.1 (LOC_OS07G46980.1), LOC_Os12g16010.1 (LOC_OS12G16010.1), LOC_Os11g32030.1 (LOC_OS11G32030.1)
   enzyme: unnamed (annotated "ENTBACSYN-PWY"), encoded by LOC_Os07g46950.1 (LOC_OS07G46950.1), LOC_Os07g49120.1 (LOC_OS07G49120.1), LOC_Os04g10000.1 (LOC_OS04G10000.1), LOC_Os04g10010.1 (LOC_OS04G10010.1), LOC_Os04g33240.1 (LOC_OS04G33240.1), LOC_Os03g18740.1 (LOC_OS03G18740.1), LOC_Os11g25160.1 (LOC_OS11G25160.1), LOC_Os11g25700.1 (LOC_OS11G25700.1), LOC_Os11g43200.1 (LOC_OS11G43200.1), LOC_Os11g43360.1 (LOC_OS11G43360.1), LOC_Os01g70540.1 (LOC_OS01G70540.1)
   enzyme: 3-oxoacyl-[acyl-carrier protein] reductase, encoded by LOC_Os04g30760.1 (LOC_OS04G30760.1), LOC_Os02g30060.1 (LOC_OS02G30060.1)
   enzyme: steroleosin, putative, expressed, encoded by LOC_Os04g32080.1 (LOC_OS04G32080.1)
   enzyme: dTDP-glucose 4,6-dehydratase, encoded by LOC_Os04g38420.1 (LOC_OS04G38420.1)
   enzyme: 1-aminocyclopropane-1-carboxylate synthase, encoded by LOC_Os03g61740.1 (LOC_OS03G61740.1)
   enzyme: formaldehyde dehydrogenase (glutathione), encoded by LOC_Os02g57040.1 (LOC_OS02G57040.1)
   enzyme: unnamed (annotated "FASYN-INITIAL-PWY"), encoded by LOC_Os12g13930.1 (LOC_OS12G13930.1)
   enzyme: alcohol dehydrogenase 1, putative, expressed, encoded by LOC_Os11g10480.1 (LOC_OS11G10480.1)
   enzyme: alcohol dehydrogenase 2, putative, expressed, encoded by LOC_Os11g10510.1 (LOC_OS11G10510.1)
- 6-phospho-D-gluconate + NAD+ <=> D-ribulose-5-phosphate + CO2 + NADH (EC 1.1.1.44; RXN-3341)
   enzyme: unnamed (annotated "PENTOSE-P-PWY"), encoded by LOC_Os01g33500.1 (LOC_OS01G33500.1), LOC_Os05g38910.1 (LOC_OS05G38910.1)
   enzyme: phosphogluconate dehydrogenase (decarboxylating), encoded by LOC_Os01g39270.1 (LOC_OS01G39270.1), LOC_Os06g02144.1 (LOC_OS06G02144.1), LOC_Os06g46372.1 (LOC_OS06G46372.1), LOC_Os05g49070.1 (LOC_OS05G49070.1), LOC_Os02g35500.1 (LOC_OS02G35500.1), LOC_Os11g29400.1 (LOC_OS11G29400.1)
   enzyme: pyrroline-5-carboxylate reductase, encoded by LOC_Os01g71990.1 (LOC_OS01G71990.1), LOC_Os01g53910.1 (LOC_OS01G53910.1)
- 5-exo-hydroxycamphor + NAD+ <=> 2,5-diketocamphane + NADH (EC 1.1.1.1; R542-RXN)
   enzyme: protochlorophyllide reductase, encoded by LOC_Os10g40030.1 (LOC_OS10G40030.1), LOC_Os08g39960.1 (LOC_OS08G39960.1), LOC_Os04g52400.1 (LOC_OS04G52400.1)
   enzyme: alcohol dehydrogenase, encoded by LOC_Os09g04730.1 (LOC_OS09G04730.1), LOC_Os07g07440.1 (LOC_OS07G07440.1), LOC_Os07g07450.1 (LOC_OS07G07450.1), LOC_Os07g37420.1 (LOC_OS07G37420.1), LOC_Os06g08600.1 (LOC_OS06G08600.1), LOC_Os03g16210.1 (LOC_OS03G16210.1), LOC_Os03g16220.1 (LOC_OS03G16220.1), LOC_Os03g16230.1 (LOC_OS03G16230.1), LOC_Os03g53690.1 (LOC_OS03G53690.1), LOC_Os03g59610.1 (LOC_OS03G59610.1), LOC_Os02g35170.1 (LOC_OS02G35170.1), LOC_Os11g16410.1 (LOC_OS11G16410.1), LOC_Os10g31780.1 (LOC_OS10G31780.1)
   enzyme: oxidoreductase, encoded by LOC_Os09g17750.1 (LOC_OS09G17750.1), LOC_Os02g38440.1 (LOC_OS02G38440.1), LOC_Os12g27830.1 (LOC_OS12G27830.1)
   enzyme: alcohol dehydrogenase, zinc-dependent, encoded by LOC_Os09g28570.1 (LOC_OS09G28570.1)
   enzyme: 2-oxoglutarate decarboxylase, encoded by LOC_Os07g40250.1 (LOC_OS07G40250.1), LOC_Os07g46830.1 (LOC_OS07G46830.1), LOC_Os07g46840.1 (LOC_OS07G46840.1), LOC_Os07g46846.1 (LOC_OS07G46846.1), LOC_Os07g46852.1 (LOC_OS07G46852.1), LOC_Os07g46860.1 (LOC_OS07G46860.1), LOC_Os07g46870.1 (LOC_OS07G46870.1), LOC_Os07g46910.1 (LOC_OS07G46910.1), LOC_Os07g46920.1 (LOC_OS07G46920.1), LOC_Os07g46930.1 (LOC_OS07G46930.1), LOC_Os07g46940.1 (LOC_OS07G46940.1), LOC_Os07g46970.1 (LOC_OS07G46970.1), LOC_Os07g46980.1 (LOC_OS07G46980.1), LOC_Os12g16010.1 (LOC_OS12G16010.1), LOC_Os11g32030.1 (LOC_OS11G32030.1)
   enzyme: unnamed (annotated "ENTBACSYN-PWY"), encoded by LOC_Os07g46950.1 (LOC_OS07G46950.1), LOC_Os07g49120.1 (LOC_OS07G49120.1), LOC_Os04g10000.1 (LOC_OS04G10000.1), LOC_Os04g10010.1 (LOC_OS04G10010.1), LOC_Os04g33240.1 (LOC_OS04G33240.1), LOC_Os03g18740.1 (LOC_OS03G18740.1), LOC_Os11g25160.1 (LOC_OS11G25160.1), LOC_Os11g25700.1 (LOC_OS11G25700.1), LOC_Os11g43200.1 (LOC_OS11G43200.1), LOC_Os11g43360.1 (LOC_OS11G43360.1), LOC_Os01g70540.1 (LOC_OS01G70540.1)
   enzyme: 3-oxoacyl-[acyl-carrier protein] reductase, encoded by LOC_Os04g30760.1 (LOC_OS04G30760.1), LOC_Os02g30060.1 (LOC_OS02G30060.1)
   enzyme: steroleosin, putative, expressed, encoded by LOC_Os04g32080.1 (LOC_OS04G32080.1)
   enzyme: dTDP-glucose 4,6-dehydratase, encoded by LOC_Os04g38420.1 (LOC_OS04G38420.1)
   enzyme: 1-aminocyclopropane-1-carboxylate synthase, encoded by LOC_Os03g61740.1 (LOC_OS03G61740.1)
   enzyme: formaldehyde dehydrogenase (glutathione), encoded by LOC_Os02g57040.1 (LOC_OS02G57040.1)
   enzyme: unnamed (annotated "FASYN-INITIAL-PWY"), encoded by LOC_Os12g13930.1 (LOC_OS12G13930.1)
   enzyme: alcohol dehydrogenase 1, putative, expressed, encoded by LOC_Os11g10480.1 (LOC_OS11G10480.1)
   enzyme: alcohol dehydrogenase 2, putative, expressed, encoded by LOC_Os11g10510.1 (LOC_OS11G10510.1)
- NAD+ + L-iditol <=> NADH + sorbose (EC 1.1.1.14; L-IDITOL-2-DEHYDROGENASE-RXN)
   enzyme: L-iditol 2-dehydrogenase, encoded by LOC_Os08g43190.1 (LOC_OS08G43190.1)
- NADP+ + cinnamyl alcohol <=> NADPH + cinnamaldehyde (EC 1.1.1.195; CINNAMYL-ALCOHOL-DEHYDROGENASE-RXN)
   enzyme: cinnamyl-alcohol dehydrogenase, encoded by LOC_Os02g09490.1 (LOC_OS02G09490.1), LOC_Os11g40690.1 (LOC_OS11G40690.1), LOC_Os10g11810.1 (LOC_OS10G11810.1), LOC_Os06g46920.1 (LOC_OS06G46920.1)
- 3-hydroxybenzyl alcohol + NAD+ <=> 3-hydroxybenzaldehyde + NADH (EC 1.1.1.90; BENZYL-ALCOHOL-DEHYDROGENASE-RXN)
   enzyme: aryl-alcohol dehydrogenase, encoded by LOC_Os10g29470.1 (LOC_OS10G29470.1), LOC_Os09g23550.1 (LOC_OS09G23550.1), LOC_Os09g23540.1 (LOC_OS09G23540.1), LOC_Os09g23530.1 (LOC_OS09G23530.1), LOC_Os08g16910.1 (LOC_OS08G16910.1), LOC_Os04g52280.1 (LOC_OS04G52280.1), LOC_Os03g12270.1 (LOC_OS03G12270.1)
- benzyl alcohol + NAD+ <=> benzaldehyde + NADH (EC 1.1.1.90; BENZYL-ALC-DEHYDROGENASE-RXN)
   enzyme: aryl-alcohol dehydrogenase, encoded by LOC_Os10g29470.1 (LOC_OS10G29470.1), LOC_Os09g23550.1 (LOC_OS09G23550.1), LOC_Os09g23540.1 (LOC_OS09G23540.1), LOC_Os09g23530.1 (LOC_OS09G23530.1), LOC_Os08g16910.1 (LOC_OS08G16910.1), LOC_Os04g52280.1 (LOC_OS04G52280.1), LOC_Os03g12270.1 (LOC_OS03G12270.1)
- NAD+ + a phenol <=> NADH + an aryl aldehyde (EC 1.1.1.90; ARYL-ALCOHOL-DEHYDROGENASE-RXN)
   enzyme: aryl-alcohol dehydrogenase, encoded by LOC_Os10g29470.1 (LOC_OS10G29470.1), LOC_Os09g23550.1 (LOC_OS09G23550.1), LOC_Os09g23540.1 (LOC_OS09G23540.1), LOC_Os09g23530.1 (LOC_OS09G23530.1), LOC_Os08g16910.1 (LOC_OS08G16910.1), LOC_Os04g52280.1 (LOC_OS04G52280.1), LOC_Os03g12270.1 (LOC_OS03G12270.1)
- NAD+ + an alcohol <=> NADH + an aldehyde or ketone (EC 1.1.1.1; ALCOHOL-DEHYDROG-GENERIC-RXN)
   enzyme: protochlorophyllide reductase, encoded by LOC_Os10g40030.1 (LOC_OS10G40030.1), LOC_Os08g39960.1 (LOC_OS08G39960.1), LOC_Os04g52400.1 (LOC_OS04G52400.1)
   enzyme: alcohol dehydrogenase, encoded by LOC_Os09g04730.1 (LOC_OS09G04730.1), LOC_Os07g07440.1 (LOC_OS07G07440.1), LOC_Os07g07450.1 (LOC_OS07G07450.1), LOC_Os07g37420.1 (LOC_OS07G37420.1), LOC_Os06g08600.1 (LOC_OS06G08600.1), LOC_Os03g16210.1 (LOC_OS03G16210.1), LOC_Os03g16220.1 (LOC_OS03G16220.1), LOC_Os03g16230.1 (LOC_OS03G16230.1), LOC_Os03g53690.1 (LOC_OS03G53690.1), LOC_Os03g59610.1 (LOC_OS03G59610.1), LOC_Os02g35170.1 (LOC_OS02G35170.1), LOC_Os11g16410.1 (LOC_OS11G16410.1), LOC_Os10g31780.1 (LOC_OS10G31780.1)
   enzyme: oxidoreductase, encoded by LOC_Os09g17750.1 (LOC_OS09G17750.1), LOC_Os02g38440.1 (LOC_OS02G38440.1), LOC_Os12g27830.1 (LOC_OS12G27830.1)
   enzyme: alcohol dehydrogenase, zinc-dependent, encoded by LOC_Os09g28570.1 (LOC_OS09G28570.1)
   enzyme: 2-oxoglutarate decarboxylase, encoded by LOC_Os07g40250.1 (LOC_OS07G40250.1), LOC_Os07g46830.1 (LOC_OS07G46830.1), LOC_Os07g46840.1 (LOC_OS07G46840.1), LOC_Os07g46846.1 (LOC_OS07G46846.1), LOC_Os07g46852.1 (LOC_OS07G46852.1), LOC_Os07g46860.1 (LOC_OS07G46860.1), LOC_Os07g46870.1 (LOC_OS07G46870.1), LOC_Os07g46910.1 (LOC_OS07G46910.1), LOC_Os07g46920.1 (LOC_OS07G46920.1), LOC_Os07g46930.1 (LOC_OS07G46930.1), LOC_Os07g46940.1 (LOC_OS07G46940.1), LOC_Os07g46970.1 (LOC_OS07G46970.1), LOC_Os07g46980.1 (LOC_OS07G46980.1), LOC_Os12g16010.1 (LOC_OS12G16010.1), LOC_Os11g32030.1 (LOC_OS11G32030.1)
   enzyme: unnamed (annotated "ENTBACSYN-PWY"), encoded by LOC_Os07g46950.1 (LOC_OS07G46950.1), LOC_Os07g49120.1 (LOC_OS07G49120.1), LOC_Os04g10000.1 (LOC_OS04G10000.1), LOC_Os04g10010.1 (LOC_OS04G10010.1), LOC_Os04g33240.1 (LOC_OS04G33240.1), LOC_Os03g18740.1 (LOC_OS03G18740.1), LOC_Os11g25160.1 (LOC_OS11G25160.1), LOC_Os11g25700.1 (LOC_OS11G25700.1), LOC_Os01g70540.1 (LOC_OS01G70540.1), LOC_Os11g43200.1 (LOC_OS11G43200.1), LOC_Os11g43360.1 (LOC_OS11G43360.1)
   enzyme: 3-oxoacyl-[acyl-carrier protein] reductase, encoded by LOC_Os04g30760.1 (LOC_OS04G30760.1), LOC_Os02g30060.1 (LOC_OS02G30060.1)
   enzyme: steroleosin, putative, expressed, encoded by LOC_Os04g32080.1 (LOC_OS04G32080.1)
   enzyme: dTDP-glucose 4,6-dehydratase, encoded by LOC_Os04g38420.1 (LOC_OS04G38420.1)
   enzyme: 1-aminocyclopropane-1-carboxylate synthase, encoded by LOC_Os03g61740.1 (LOC_OS03G61740.1)
   enzyme: formaldehyde dehydrogenase (glutathione), encoded by LOC_Os02g57040.1 (LOC_OS02G57040.1)
   enzyme: unnamed (annotated "FASYN-INITIAL-PWY"), encoded by LOC_Os12g13930.1 (LOC_OS12G13930.1)
   enzyme: alcohol dehydrogenase 1, putative, expressed, encoded by LOC_Os11g10480.1 (LOC_OS11G10480.1)
   enzyme: alcohol dehydrogenase 2, putative, expressed, encoded by LOC_Os11g10510.1 (LOC_OS11G10510.1)
- NADP+ + (S)-3-hydroxybutanoyl-CoA <=> NADPH + 3-acetoacetyl-CoA (EC 1.1.1.157; 3-HYDROXYBUTYRYL-COA-DEHYDROGENASE-RXN)
   enzyme: 3-hydroxybutyryl-CoA dehydrogenase, encoded by LOC_Os01g58380.1 (LOC_OS01G58380.1)
- sn-glycerol-3-phosphate + NAD+ <=> dihydroxy-acetone-phosphate + NADH + H+ (EC 1.1.1.8; 1.1.1.8-RXN)
   enzyme: unnamed (annotated "PROTEIN-KINASE-RXN"), encoded by LOC_Os09g19350.1 (LOC_OS09G19350.1)
   enzyme: glycerol-3-phosphate dehydrogenase (NAD+), encoded by LOC_Os01g71280.1 (LOC_OS01G71280.1), LOC_Os07g12640.1 (LOC_OS07G12640.1), LOC_Os05g41590.1 (LOC_OS05G41590.1), LOC_Os01g58740.1 (LOC_OS01G58740.1), LOC_Os01g74000.1 (LOC_OS01G74000.1), LOC_Os01g58380.1 (LOC_OS01G58380.1)
   enzyme: unnamed (annotated "PENTOSE-P-PWY"), encoded by LOC_Os05g38910.1 (LOC_OS05G38910.1)
   enzyme: lactate dehydrogenase, encoded by LOC_Os02g01510.1 (LOC_OS02G01510.1)
- NAD+ + an L-3-hydroxyacyl-CoA <=> NADH + a 3-ketoacyl-CoA (EC 1.1.1.211; 1.1.1.211-RXN)
   enzyme: long-chain-3-hydroxyacyl-CoA dehydrogenase, encoded by LOC_Os02g17390.1 (LOC_OS02G17390.1), LOC_Os05g29880.1 (LOC_OS05G29880.1), LOC_Os05g06300.1 (LOC_OS05G06300.1), LOC_Os01g24680.1 (LOC_OS01G24680.1)
- a 3β-hydroxy-δ5-steroid + NAD+ <=> a 3-oxo-δ5-steroid + NADH + H+ (EC 1.1.1.145; 1.1.1.145-RXN)
   enzyme: dihydrokaempferol 4-reductase, encoded by LOC_Os10g33774.1 (LOC_OS10G33774.1), LOC_Os06g46920.1 (LOC_OS06G46920.1), LOC_Os04g53780.1 (LOC_OS04G53780.1), LOC_Os04g53800.1 (LOC_OS04G53800.1), LOC_Os04g53810.1 (LOC_OS04G53810.1), LOC_Os04g53850.1 (LOC_OS04G53850.1), LOC_Os04g53860.1 (LOC_OS04G53860.1), LOC_Os04g53920.1 (LOC_OS04G53920.1)
   enzyme: cinnamoyl-CoA reductase, encoded by LOC_Os10g42620.1 (LOC_OS10G42620.1), LOC_Os09g04050.1 (LOC_OS09G04050.1), LOC_Os09g25150.1 (LOC_OS09G25150.1), LOC_Os08g17500.1 (LOC_OS08G17500.1), LOC_Os08g34280.1 (LOC_OS08G34280.1), LOC_Os01g45200.1 (LOC_OS01G45200.1), LOC_Os05g50250.1 (LOC_OS05G50250.1), LOC_Os02g08420.1 (LOC_OS02G08420.1)
   enzyme: dihydroflavonol-4-reductase, putative, encoded by LOC_Os09g08720.1 (LOC_OS09G08720.1), LOC_Os09g09270.1 (LOC_OS09G09270.1), LOC_Os09g31522.1 (LOC_OS09G31522.1), LOC_Os08g08500.1 (LOC_OS08G08500.1), LOC_Os02g56690.1 (LOC_OS02G56690.1)
   enzyme: UDP-glucose 4-epimerase, encoded by LOC_Os09g15420.1 (LOC_OS09G15420.1), LOC_Os09g35800.1 (LOC_OS09G35800.1), LOC_Os08g28730.1 (LOC_OS08G28730.1), LOC_Os05g51670.1 (LOC_OS05G51670.1), LOC_Os12g23180.1 (LOC_OS12G23180.1)
   enzyme: 3-beta-hydroxy-delta5-steroid dehydrogenase, encoded by LOC_Os09g31490.1 (LOC_OS09G31490.1), LOC_Os09g31498.1 (LOC_OS09G31498.1), LOC_Os09g31502.1 (LOC_OS09G31502.1), LOC_Os09g31506.1 (LOC_OS09G31506.1), LOC_Os09g31514.1 (LOC_OS09G31514.1), LOC_Os09g34090.1 (LOC_OS09G34090.1), LOC_Os06g25439.1 (LOC_OS06G25439.1), LOC_Os01g74660.1 (LOC_OS01G74660.1), LOC_Os03g14540.1 (LOC_OS03G14540.1), LOC_Os03g16980.1 (LOC_OS03G16980.1), LOC_Os03g23980.1 (LOC_OS03G23980.1), LOC_Os03g29150.1 (LOC_OS03G29150.1), LOC_Os03g29170.1 (LOC_OS03G29170.1), LOC_Os03g60380.1 (LOC_OS03G60380.1), LOC_Os02g35039.1 (LOC_OS02G35039.1), LOC_Os02g48460.1 (LOC_OS02G48460.1), LOC_Os10g01044.1 (LOC_OS10G01044.1), LOC_Os08g44000.1 (LOC_OS08G44000.1), LOC_Os06g47930.1 (LOC_OS06G47930.1), LOC_Os02g57180.1 (LOC_OS02G57180.1), LOC_Os05g01970.1 (LOC_OS05G01970.1), LOC_Os02g58790.1 (LOC_OS02G58790.1), LOC_Os03g60740.1 (LOC_OS03G60740.1)
   enzyme: dTDP-glucose 4,6-dehydratase, encoded by LOC_Os09g32670.1 (LOC_OS09G32670.1), LOC_Os08g41440.1 (LOC_OS08G41440.1), LOC_Os06g08810.1 (LOC_OS06G08810.1), LOC_Os03g08624.1 (LOC_OS03G08624.1), LOC_Os02g54890.1 (LOC_OS02G54890.1), LOC_Os02g57990.1 (LOC_OS02G57990.1), LOC_Os12g04260.1 (LOC_OS12G04260.1), LOC_Os11g04490.1 (LOC_OS11G04490.1)
   enzyme: UDP-arabinose 4-epimerase, encoded by LOC_Os08g03570.1 (LOC_OS08G03570.1), LOC_Os07g04690.1 (LOC_OS07G04690.1), LOC_Os04g52730.1 (LOC_OS04G52730.1)
   enzyme: cinnamyl-alcohol dehydrogenase, encoded by LOC_Os01g34480.1 (LOC_OS01G34480.1)
   enzyme: oxidoreductase, acting on CH-OH group of donors, encoded by LOC_Os08g40440.1 (LOC_OS08G40440.1)
   enzyme: leucoanthocyanidin reductase, putative, expressed, encoded by LOC_Os07g40690.1 (LOC_OS07G40690.1), LOC_Os07g40974.1 (LOC_OS07G40974.1), LOC_Os06g44170.1 (LOC_OS06G44170.1), LOC_Os06g44180.1 (LOC_OS06G44180.1)
   enzyme: dihydroflavonol-4-reductase, putative, expressed, encoded by LOC_Os07g40986.1 (LOC_OS07G40986.1), LOC_Os07g41070.1 (LOC_OS07G41070.1), LOC_Os06g41810.1 (LOC_OS06G41810.1), LOC_Os06g41840.1 (LOC_OS06G41840.1), LOC_Os01g61230.1 (LOC_OS01G61230.1), LOC_Os02g56460.1 (LOC_OS02G56460.1), LOC_Os02g56680.1 (LOC_OS02G56680.1), LOC_Os02g56700.1 (LOC_OS02G56700.1), LOC_Os02g56720.1 (LOC_OS02G56720.1), LOC_Os01g18110.1 (LOC_OS01G18110.1), LOC_Os01g18120.1 (LOC_OS01G18120.1)
   enzyme: catalytic, encoded by LOC_Os07g47700.1 (LOC_OS07G47700.1), LOC_Os05g29990.1 (LOC_OS05G29990.1), LOC_Os03g22780.1 (LOC_OS03G22780.1), LOC_Os01g21320.1 (LOC_OS01G21320.1)
   enzyme: oxidoreductase, acting on NADH or NADPH, encoded by LOC_Os06g27770.1 (LOC_OS06G27770.1), LOC_Os01g01650.1 (LOC_OS01G01650.1), LOC_Os01g01660.1 (LOC_OS01G01660.1)
   enzyme: 3-beta hydroxysteroid dehydrogenase/isomerase family protein, expressed, encoded by LOC_Os04g33060.1 (LOC_OS04G33060.1)
   enzyme: oxidoreductase, encoded by LOC_Os03g17000.1 (LOC_OS03G17000.1), LOC_Os01g03670.1 (LOC_OS01G03670.1)
   enzyme: UDP-glucuronate decarboxylase, encoded by LOC_Os03g17230.1 (LOC_OS03G17230.1), LOC_Os01g62020.1 (LOC_OS01G62020.1)
   enzyme: isoflavone reductase homolog IRL, putative, expressed, encoded by LOC_Os01g13610.1 (LOC_OS01G13610.1)
   enzyme: GDP-mannose 3,5-epimerase, encoded by LOC_Os11g37890.1 (LOC_OS11G37890.1), LOC_Os10g28200.1 (LOC_OS10G28200.1)
